MapMan bin: Photosynthesis > photophosphorylation > photosystem II > photosynthetic acclimation > non-photochemical quenching (NPQ) > qH-type antenna quenching > NPQ-regulatory lipocalin (LCNP)
Species: Gossypium hirsutum
Database: MapMan bin assignment (PLAZA 5.0)
Identifier: 1.1.1.5.3.2.1
Parent bin: Photosynthesis > photophosphorylation > photosystem II > photosynthetic acclimation > non-photochemical quenching (NPQ) > qH-type antenna quenching

Genes assigned to this bin (2):
- Gohir.A01G077200
- Gohir.D01G064700
